7-cyano-7-deazaguanine biosynthesis in Kineobactrum sediminis

Class: Purine metabolism. Proteins placed by automatic annotation (unreviewed entries).

Member: 6-carboxytetrahydropterin synthase (EC 4.1.2.50). Genes: CWI75_12525 (A0A2N5Y0N6), queD (CWI75_09625, A0A2N5Y336)
  7,8-dihydroneopterin 3'-triphosphate + H2O = 6-carboxy-5,6,7,8-tetrahydropterin + triphosphate + acetaldehyde + 2 H(+) [RHEA:27966]
Member: 7-carboxy-7-deazaguanine synthase (EC 4.3.99.3). Genes: queE (CWI75_01445, A0A2N5Y6L3)
  6-carboxy-5,6,7,8-tetrahydropterin + H(+) = 7-carboxy-7-carbaguanine + NH4(+) [RHEA:27974]
Member: 7-cyano-7-deazaguanine synthase (EC 6.3.4.20). Genes: queC (CWI75_01440, A0A2N5Y6N4)
  7-carboxy-7-carbaguanine + NH4(+) + 2 ATP = 7-cyano-7-carbaguanine + 2 AMP + 2 diphosphate + 2 H(+) [RHEA:27982]
